MapMan bin: Amino acid metabolism > biosynthesis > aspartate family > asparagine > omega-amidase
Species: Setaria viridis
Database: MapMan bin assignment (PLAZA 5.0)
Identifier: 4.1.2.1.4
Parent bin: Amino acid metabolism > biosynthesis > aspartate family > asparagine

Genes assigned to this bin (2):
- LOC117838352 (omega-amidase, chloroplastic)
- LOC117851775 (omega-amidase, chloroplastic)
